PLAGL1: predicted functional interactions
Reactome functional interaction network. Organism: Homo sapiens.

PLAGL1 has a predicted functional interaction (classifier score) with HOXB5 (0.90).